Organism: Ostreococcus lucimarinus
Source: MapMan bin assignment (Mercator4 X4, Ensembl Plants 39)

Genes assigned to this bin (1):
- OSTLU_49335 (hypothetical protein)

MapMan bin: Protein modification > N-linked glycosylation > dolichol-phosphate-linked oligosaccharide precursor assembly > ALG9 alpha-1,2-mannosyltransferase
Identifier: 18.1.4.8
Parent bin: Protein modification > N-linked glycosylation > dolichol-phosphate-linked oligosaccharide precursor assembly
